Organism: Arabidopsis thaliana
Source: MapMan bin assignment (MapMan store resource 532)

Polypeptide (2):
AT1G32583, TPD1

Receptor (1):
- EMS1 (Leucine-rich repeat transmembrane protein kinase)

MapMan bin: Phytohormone action > signalling peptides > NCRP (non-cysteine-rich-peptide) category > TDL-peptide activity
Identifier: 11.10.1.7
Parent bin: Phytohormone action > signalling peptides > NCRP (non-cysteine-rich-peptide) category
Child terms with annotated genes: Phytohormone action > signalling peptides > NCRP (non-cysteine-rich-peptide) category > TDL-peptide activity > TDL-precursor polypeptide (2); Phytohormone action > signalling peptides > NCRP (non-cysteine-rich-peptide) category > TDL-peptide activity > TDL-peptide receptor (EMS1/MSP1) (1)
